A KEGG organism pathway
Organism: Sphingobium phenoxybenzoativorans (Prokaryotes > Bacteria > Alphaproteobacteria > Sphingobium)
Genes are placed on KEGG's reference pathway by orthology. The organism may not use every step.
Only part of this genome's gene assignments is listed here.

[Reaction sequence 1]
(1) D-Fructose 6-phosphate <=> D-Mannose 6-phosphate. D-Mannose 6-phosphate <=> D-Fructose 6-phosphate (R00772, EC 5.3.1.8). Catalysed by mannose-6-phosphate isomerase: KFK14_14740; mannose-1-phosphate guanylyltransferase / mannose-6-phosphate isomerase: KFK14_15110.
(2) D-Mannose 6-phosphate <=> D-Mannose 1-phosphate (R01818, EC 5.4.2.8). Catalysed by phosphomannomutase: KFK14_00630.
(3) D-Mannose 1-phosphate => GDP-mannose. GTP + D-Mannose 1-phosphate <=> Diphosphate + GDP-mannose (R00885, EC 2.7.7.13). Catalysed by mannose-1-phosphate guanylyltransferase / mannose-6-phosphate isomerase: KFK14_15110.

[Further reactions]
  D-Fructose => D-Fructose 6-phosphate. ATP + D-Fructose <=> ADP + D-Fructose 6-phosphate (R00760, EC 2.7.1.4). Catalysed by fructokinase: KFK14_03350.
  D-Fructose 6-phosphate => D-Fructose 1,6-bisphosphate. ATP + D-Fructose 6-phosphate <=> ADP + D-Fructose 1,6-bisphosphate (R00756, EC 2.7.1.11). Catalysed by 6-phosphofructokinase 2: KFK14_20925.
  D-Fructose 1,6-bisphosphate => D-Fructose 6-phosphate. D-Fructose 1,6-bisphosphate + H2O <=> D-Fructose 6-phosphate + Orthophosphate (R00762, EC 3.1.3.11). Catalysed by fructose-1,6-bisphosphatase II / sedoheptulose-1,7-bisphosphatase: glpX (KFK14_18620).
  D-Fructose 1,6-bisphosphate <=> D-Glyceraldehyde 3-phosphate. D-Fructose 1,6-bisphosphate <=> Glycerone phosphate + D-Glyceraldehyde 3-phosphate (R01068, EC 4.1.2.13). Catalysed by fructose-bisphosphate aldolase, class I: KFK14_12565.
  D-Glyceraldehyde 3-phosphate <=> Glycerone phosphate (R01015, EC 5.3.1.1). Catalysed by triosephosphate isomerase (TIM): tpiA (KFK14_14635).
  D-Fructose 1-phosphate <=> Glycerone phosphate + D-Glyceraldehyde (R02568, EC 4.1.2.13). Catalysed by fructose-bisphosphate aldolase, class I: KFK14_12565.
  D-Mannose => D-Mannose 6-phosphate. Protein N(pi)-phospho-L-histidine + D-Mannose <=> Protein histidine + D-Mannose 6-phosphate (R02630, EC 2.7.1.191). Catalysed by mannose PTS system EIIA component: KFK14_13895.
  D-Sorbitol <=> D-Fructose. D-Sorbitol + NAD+ <=> D-Fructose + NADH + H+ (R00875, EC 1.1.1.-). Catalysed by galactitol 2-dehydrogenase / sorbitol dehydrogenase: KFK14_03355.
  D-Allose 6-phosphate <=> D-Allulose 6-phosphate (R09030, EC 5.3.1.6). Catalysed by ribose 5-phosphate isomerase B: rpiB (KFK14_13305).
  L-Fucose => L-Fucono-1,5-lactone. L-Fucose + NAD+ <=> L-Fucono-1,5-lactone + NADH + H+ (R08926, EC 1.1.1.122). Catalysed by D-threo-aldose 1-dehydrogenase: KFK14_05160.
  D-Mannitol 1-phosphate <=> Mannitol. D-Mannitol 1-phosphate + H2O <=> Mannitol + Orthophosphate (R02167, EC 3.1.3.22). Catalysed by mannitol-1-/sugar-/sorbitol-6-phosphatase: KFK14_08730.

The pathway described above: Fructose and mannose metabolism - Sphingobium phenoxybenzoativorans
KEGG pathway spph00051
Class: Metabolism > Carbohydrate metabolism

[Modules complete in this genome]
  GDP-Man biosynthesis, Fru-6P => GDP-Man (M01000)
